Pathway: Pentose and glucuronate interconversions - Oceanobacillus sp. 143
KEGG pathway ocb00040
Organism: Oceanobacillus sp. 143 (Prokaryotes > Bacteria > Bacillati > Bacillota)
Projected from a reference pathway through KEGG orthologs, so not all of it need apply to this organism.
Class: Metabolism > Carbohydrate metabolism

Reactions
* Xylitol <=> D-Xylulose. Xylitol + NAD+ <=> D-Xylulose + NADH + H+ (R01896, EC 1.1.1.14). Catalysed by L-iditol 2-dehydrogenase: CV093_18040.
* D-Glucose 1-phosphate => UDP-glucose. UTP + D-Glucose 1-phosphate <=> Diphosphate + UDP-glucose (R00289, EC 2.7.7.9). Catalysed by UTP--glucose-1-phosphate uridylyltransferase: galU (CV093_16400).
* D-Glucuronate <=> D-Fructuronate (R01482, EC 5.3.1.12). Catalysed by glucuronate isomerase: uxaC (CV093_00875).
* D-Galacturonate <=> D-Tagaturonate (R01983, EC 5.3.1.12). Catalysed by glucuronate isomerase: uxaC.
* L-Arabinose <=> L-Ribulose (R01761, EC 5.3.1.4). Catalysed by L-arabinose isomerase: araA (CV093_17635).
* L-Ribulose 5-phosphate <=> L-Xylulose 5-phosphate (R03244, EC 5.1.3.22). Catalysed by L-ribulose-5-phosphate 3-epimerase: CV093_17805.
* L-Ribulose 5-phosphate <=> D-Xylulose 5-phosphate (R05850, EC 5.1.3.4). Catalysed by L-ribulose-5-phosphate 4-epimerase: araD (CV093_17640).
